MapMan bin: Redox homeostasis > controlled reactive oxygen generation > xanthine dehydrogenase
Species: Saccharum spontaneum
Database: MapMan bin assignment (PLAZA 5.0)
Identifier: 10.1.2
Parent bin: Redox homeostasis > controlled reactive oxygen generation

Genes assigned to this bin (4):
- Sspon.01G0013030-2B
- Sspon.01G0013030-4D
- Sspon.01G0013030-1A
- Sspon.01G0013030-3C
